# Phenylalanine, tyrosine and tryptophan biosynthesis - Morus notabilis
KEGG pathway mnt00400
Organism: Morus notabilis (Eukaryotes > Plants > Eudicots > Mulberry family)
The steps and any description are KEGG's general ones. This genome's genes are matched to them by orthology.
Only part of this genome's gene assignments is listed here.
Class: Metabolism > Amino acid metabolism

Shikimate pathway, phosphoenolpyruvate + erythrose-4P => chorismate (module M00022, complete in this genome):
(1) Phosphoenolpyruvate + D-Erythrose 4-phosphate => 2-Dehydro-3-deoxy-D-arabino-heptonate 7-phosphate. Phosphoenolpyruvate + D-Erythrose 4-phosphate + H2O <=> 2-Dehydro-3-deoxy-D-arabino-heptonate 7-phosphate + Orthophosphate (R01826, EC 2.5.1.54). Catalysed by 3-deoxy-7-phosphoheptulonate synthase: 21395934, 21400187, 21402701.
(2) 2-Dehydro-3-deoxy-D-arabino-heptonate 7-phosphate => 3-Dehydroquinate. 2-Dehydro-3-deoxy-D-arabino-heptonate 7-phosphate <=> 3-Dehydroquinate + Orthophosphate (R03083, EC 4.2.3.4). Catalysed by 3-dehydroquinate synthase: 21409296.
(3) 3-Dehydroquinate <=> 3-Dehydroshikimate. 3-Dehydroquinate <=> 3-Dehydroshikimate + H2O (R03084, EC 4.2.1.10). Catalysed by 3-dehydroquinate dehydratase / shikimate dehydrogenase: 112091771, 21390138, 21393513, 21403346.
(4) 3-Dehydroshikimate <=> Shikimate. Shikimate + NADP+ <=> 3-Dehydroshikimate + NADPH + H+ (R02413, EC 1.1.1.25). Catalysed by 3-dehydroquinate dehydratase / shikimate dehydrogenase: 112091771, 21390138, 21393513, 21403346.
(5) Shikimate => Shikimate 3-phosphate. ATP + Shikimate <=> ADP + Shikimate 3-phosphate (R02412, EC 2.7.1.71). Catalysed by shikimate kinase: 21391716.
(6) Shikimate 3-phosphate <=> 5-O-(1-Carboxyvinyl)-3-phosphoshikimate. Phosphoenolpyruvate + Shikimate 3-phosphate <=> Orthophosphate + 5-O-(1-Carboxyvinyl)-3-phosphoshikimate (R03460, EC 2.5.1.19). Catalysed by 3-phosphoshikimate 1-carboxyvinyltransferase: 21408271.
(7) 5-O-(1-Carboxyvinyl)-3-phosphoshikimate => Chorismate. 5-O-(1-Carboxyvinyl)-3-phosphoshikimate <=> Chorismate + Orthophosphate (R01714, EC 4.2.3.5). Catalysed by chorismate synthase: 21396585.

Tryptophan biosynthesis, chorismate => tryptophan (module M00023, complete in this genome):
(1) Chorismate => Anthranilate. Chorismate + Ammonia <=> Anthranilate + Pyruvate + H2O (R00985, EC 4.1.3.27). Catalysed by anthranilate synthase component I: 21404870, 21409056; anthranilate synthase component II: 21402235. Alternatively: Chorismate + L-Glutamine <=> Anthranilate + Pyruvate + L-Glutamate (R00986, EC 4.1.3.27). Catalysed by anthranilate synthase component I: 21404870, 21409056; anthranilate synthase component II: 21402235.
(2) Anthranilate <=> N-(5-Phospho-D-ribosyl)anthranilate. N-(5-Phospho-D-ribosyl)anthranilate + Diphosphate <=> Anthranilate + 5-Phospho-alpha-D-ribose 1-diphosphate (R01073, EC 2.4.2.18). Catalysed by anthranilate phosphoribosyltransferase: 21386469.
(3) N-(5-Phospho-D-ribosyl)anthranilate <=> 1-(2-Carboxyphenylamino)-1-deoxy-D-ribulose 5-phosphate (R03509, EC 5.3.1.24). Catalysed by phosphoribosylanthranilate isomerase: 112094819.
(4) 1-(2-Carboxyphenylamino)-1-deoxy-D-ribulose 5-phosphate <=> Indoleglycerol phosphate. 1-(2-Carboxyphenylamino)-1-deoxy-D-ribulose 5-phosphate <=> Indoleglycerol phosphate + CO2 + H2O (R03508, EC 4.1.1.48). Catalysed by indole-3-glycerol phosphate synthase: 21388353.
(5) Indoleglycerol phosphate <=> L-Tryptophan. L-Serine + Indoleglycerol phosphate <=> L-Tryptophan + D-Glyceraldehyde 3-phosphate + H2O (R02722, EC 4.2.1.20). Catalysed by tryptophan synthase alpha chain: 21395763; tryptophan synthase beta chain: 21396082, 21400783; tryptophan synthase beta chain: 21393007.

Phenylalanine biosynthesis, chorismate => arogenate => phenylalanine (module M00910, complete in this genome):
(1) Chorismate <=> Prephenate (R01715, EC 5.4.99.5). Catalysed by chorismate mutase: 21387742, 21396393, 21403829.
(2) Prephenate => L-Arogenate. Oxaloacetate + L-Arogenate <=> L-Aspartate + Prephenate (R01731, EC 2.6.1.78). Catalysed by bifunctional aspartate aminotransferase and glutamate/aspartate-prephenate aminotransferase: 21399659. Alternatively: L-Arogenate + 2-Oxoglutarate <=> Prephenate + L-Glutamate (R07276, EC 2.6.1.79). Catalysed by bifunctional aspartate aminotransferase and glutamate/aspartate-prephenate aminotransferase: 21399659.
(3) L-Arogenate => L-Phenylalanine. L-Arogenate <=> L-Phenylalanine + H2O + CO2 (R00691, EC 4.2.1.51, 4.2.1.91). Catalysed by arogenate/prephenate dehydratase: 21392327, 21394487, 21395182, 21401029.

Phenylalanine biosynthesis, chorismate => phenylpyruvate => phenylalanine (module M00024, partly present):
(1) Chorismate <=> Prephenate. Reaction R01715 (21387742, 21396393, 21403829), as in step 1 of module M00910.
(2) Prephenate => Phenylpyruvate. Prephenate <=> Phenylpyruvate + H2O + CO2 (R01373, EC 4.2.1.51, 4.2.1.91). Catalysed by arogenate/prephenate dehydratase: 21392327, 21394487, 21395182, 21401029.
(3) Phenylpyruvate <=> L-Phenylalanine. L-Phenylalanine + 2-Oxoglutarate <=> Phenylpyruvate + L-Glutamate (R00694, EC 2.6.1.1, 2.6.1.5, 2.6.1.9). Catalysed by aspartate aminotransferase, chloroplastic: 21397594; tyrosine aminotransferase: 21393604, 21393606, 21395381; histidinol-phosphate aminotransferase: 21399502; aspartate aminotransferase, cytoplasmic: 112092292, 21390673, 21396462; aspartate aminotransferase, mitochondrial: 112093060, 21393665, 21399426; bifunctional aspartate aminotransferase and glutamate/aspartate-prephenate aminotransferase: 21399659.

Further reactions:
- 3-(4-Hydroxyphenyl)pyruvate <=> L-Tyrosine. L-Tyrosine + 2-Oxoglutarate <=> 3-(4-Hydroxyphenyl)pyruvate + L-Glutamate (R00734, EC 2.6.1.1, 2.6.1.5, 2.6.1.9). Catalysed by aspartate aminotransferase, chloroplastic: 21397594; tyrosine aminotransferase: 21393604, 21393606, 21395381; histidinol-phosphate aminotransferase: 21399502; aspartate aminotransferase, cytoplasmic: 112092292, 21390673, 21396462; aspartate aminotransferase, mitochondrial: 112093060, 21393665, 21399426; bifunctional aspartate aminotransferase and glutamate/aspartate-prephenate aminotransferase: 21399659.
- L-Arogenate => L-Tyrosine. L-Arogenate + NADP+ <=> L-Tyrosine + CO2 + NADPH + H+ (R00733, EC 1.3.1.78). Catalysed by arogenate dehydrogenase (NADP+), plant: 21395503, 21407648.
- Indoleglycerol phosphate <=> Indole. Indoleglycerol phosphate <=> Indole + D-Glyceraldehyde 3-phosphate (R02340, EC 4.2.1.20). Catalysed by tryptophan synthase alpha chain: 21395763; tryptophan synthase beta chain: 21396082, 21400783; tryptophan synthase beta chain: 21393007.
- Indole => L-Tryptophan. L-Serine + Indole <=> L-Tryptophan + H2O (R00674, EC 4.2.1.20). Catalysed by tryptophan synthase alpha chain: 21395763; tryptophan synthase beta chain: 21396082, 21400783; tryptophan synthase beta chain: 21393007.

Modules complete in this genome:
- Shikimate pathway, phosphoenolpyruvate + erythrose-4P => chorismate (M00022)
- Tryptophan biosynthesis, chorismate => tryptophan (M00023)
- Tyrosine biosynthesis, chorismate => arogenate => tyrosine (M00040)
- Phenylalanine biosynthesis, chorismate => arogenate => phenylalanine (M00910)
